# Purine metabolism - Alistipes communis
KEGG pathway acou00230
Organism: Alistipes communis (Prokaryotes > Bacteria > Bacteroidota > Alistipes)
Derived from the reference map by orthology, which does not show that the pathway is active here.
Class: Metabolism > Nucleotide metabolism

## De novo purine biosynthesis, PRPP + glutamine => IMP (module M00048, complete in this genome)
1. 5-Phospho-alpha-D-ribose 1-diphosphate + L-Glutamine => 5-Phosphoribosylamine. 5-Phosphoribosylamine + Diphosphate + L-Glutamate <=> L-Glutamine + 5-Phospho-alpha-D-ribose 1-diphosphate + H2O (R01072, EC 2.4.2.14). Catalysed by amidophosphoribosyltransferase: purF (A5CBH24_15020).
2. 5-Phosphoribosylamine => 5'-Phosphoribosylglycinamide. ATP + 5-Phosphoribosylamine + Glycine <=> ADP + Orthophosphate + 5'-Phosphoribosylglycinamide (R04144, EC 6.3.4.13). Catalysed by phosphoribosylamine---glycine ligase: purD (A5CBH24_15060).
3. 5'-Phosphoribosylglycinamide => 5'-Phosphoribosyl-N-formylglycinamide. 10-Formyltetrahydrofolate + 5'-Phosphoribosylglycinamide <=> Tetrahydrofolate + 5'-Phosphoribosyl-N-formylglycinamide (R04325, EC 2.1.2.2). Catalysed by phosphoribosylglycinamide formyltransferase 1: purN (A5CBH24_15040). Alternatively: Formate + ATP + 5'-Phosphoribosylglycinamide <=> ADP + Orthophosphate + 5'-Phosphoribosyl-N-formylglycinamide (R06974, EC 6.3.1.21). Catalysed by phosphoribosylglycinamide formyltransferase 2: purT (A5CBH24_23250).
4. 5'-Phosphoribosyl-N-formylglycinamide => 2-(Formamido)-N1-(5'-phosphoribosyl)acetamidine. ATP + 5'-Phosphoribosyl-N-formylglycinamide + L-Glutamine + H2O <=> ADP + Orthophosphate + 2-(Formamido)-N1-(5'-phosphoribosyl)acetamidine + L-Glutamate (R04463, EC 6.3.5.3). Catalysed by phosphoribosylformylglycinamidine synthase: purL (A5CBH24_14990).
5. 2-(Formamido)-N1-(5'-phosphoribosyl)acetamidine => Aminoimidazole ribotide. ATP + 2-(Formamido)-N1-(5'-phosphoribosyl)acetamidine <=> ADP + Orthophosphate + Aminoimidazole ribotide (R04208, EC 6.3.3.1). Catalysed by phosphoribosylformylglycinamidine cyclo-ligase: purM (A5CBH24_15030).
6. Aminoimidazole ribotide => 5-Carboxyamino-1-(5-phospho-D-ribosyl)imidazole. ATP + Aminoimidazole ribotide + HCO3- <=> ADP + Orthophosphate + 5-Carboxyamino-1-(5-phospho-D-ribosyl)imidazole (R07404, EC 6.3.4.18). Catalysed by 5-(carboxyamino)imidazole ribonucleotide synthase: purK (A5CBH24_14980).
7. 5-Carboxyamino-1-(5-phospho-D-ribosyl)imidazole <=> 1-(5-Phospho-D-ribosyl)-5-amino-4-imidazolecarboxylate (R07405, EC 5.4.99.18). Catalysed by 5-(carboxyamino)imidazole ribonucleotide mutase: purE (A5CBH24_14970).
8. 1-(5-Phospho-D-ribosyl)-5-amino-4-imidazolecarboxylate <=> 1-(5'-Phosphoribosyl)-5-amino-4-(N-succinocarboxamide)-imidazole. ATP + 1-(5-Phospho-D-ribosyl)-5-amino-4-imidazolecarboxylate + L-Aspartate <=> ADP + Orthophosphate + 1-(5'-Phosphoribosyl)-5-amino-4-(N-succinocarboxamide)-imidazole (R04591, EC 6.3.2.6). Catalysed by phosphoribosylaminoimidazole-succinocarboxamide synthase: purC (A5CBH24_15010).
9. 1-(5'-Phosphoribosyl)-5-amino-4-(N-succinocarboxamide)-imidazole <=> 1-(5'-Phosphoribosyl)-5-amino-4-imidazolecarboxamide. 1-(5'-Phosphoribosyl)-5-amino-4-(N-succinocarboxamide)-imidazole <=> Fumarate + 1-(5'-Phosphoribosyl)-5-amino-4-imidazolecarboxamide (R04559, EC 4.3.2.2). Catalysed by adenylosuccinate lyase: A5CBH24_04780.
10. 1-(5'-Phosphoribosyl)-5-amino-4-imidazolecarboxamide => 1-(5'-Phosphoribosyl)-5-formamido-4-imidazolecarboxamide. 10-Formyltetrahydrofolate + 1-(5'-Phosphoribosyl)-5-amino-4-imidazolecarboxamide <=> Tetrahydrofolate + 1-(5'-Phosphoribosyl)-5-formamido-4-imidazolecarboxamide (R04560, EC 2.1.2.3). Catalysed by phosphoribosylaminoimidazolecarboxamide formyltransferase / IMP cyclohydrolase: purH (A5CBH24_15050).
11. 1-(5'-Phosphoribosyl)-5-formamido-4-imidazolecarboxamide <=> IMP. IMP + H2O <=> 1-(5'-Phosphoribosyl)-5-formamido-4-imidazolecarboxamide (R01127, EC 3.5.4.10). Catalysed by phosphoribosylaminoimidazolecarboxamide formyltransferase / IMP cyclohydrolase: purH.

## Guanine ribonucleotide biosynthesis, IMP => GDP,GTP (module M00050, partly present)
1. IMP => Xanthosine 5'-phosphate. IMP + NAD+ + H2O <=> Xanthosine 5'-phosphate + NADH + H+ (R01130, EC 1.1.1.205). Catalysed by IMP dehydrogenase: guaB (A5CBH24_18420).
2. Xanthosine 5'-phosphate => GMP. ATP + Xanthosine 5'-phosphate + Ammonia <=> AMP + Diphosphate + GMP (R01230, EC 6.3.5.2). Catalysed by GMP synthase (glutamine-hydrolysing): guaA1 (A5CBH24_18410). Alternatively: ATP + Xanthosine 5'-phosphate + L-Glutamine + H2O <=> AMP + Diphosphate + GMP + L-Glutamate (R01231, EC 6.3.5.2). Catalysed by GMP synthase (glutamine-hydrolysing): guaA1.
3. GMP <=> GDP. ATP + GMP <=> ADP + GDP (R00332, EC 2.7.4.8). Catalysed by guanylate kinase: gmk (A5CBH24_24520).
4. GDP <=> GTP. Reaction R00330. No gene is listed for this step.

## Adenine ribonucleotide biosynthesis, IMP => ADP,ATP (module M00049, partly present)
1. IMP => N6-(1,2-Dicarboxyethyl)-AMP. GTP + IMP + L-Aspartate <=> GDP + Orthophosphate + N6-(1,2-Dicarboxyethyl)-AMP (R01135, EC 6.3.4.4). Catalysed by adenylosuccinate synthase: purA (A5CBH24_25990).
2. N6-(1,2-Dicarboxyethyl)-AMP => AMP. N6-(1,2-Dicarboxyethyl)-AMP <=> Fumarate + AMP (R01083, EC 4.3.2.2). Catalysed by adenylosuccinate lyase: A5CBH24_04780.
3. AMP <=> ADP. ATP + AMP <=> 2 ADP (R00127, EC 2.7.4.3). Catalysed by adenylate kinase: adk (A5CBH24_15980).
4. ADP <=> ATP. Reaction R00331. No gene is listed for this step.

## Guanine ribonucleotide degradation, GMP => Urate (module M00959, partly present)
1. GMP => Guanosine. GMP + H2O <=> Guanosine + Orthophosphate (R01227, EC 3.1.3.5). Catalysed by 5'/3'-nucleotidase: surE (A5CBH24_08060); 5'-nucleotidase / UDP-sugar diphosphatase: A5CBH24_15500.
2. Guanosine <=> Guanine. Guanosine + Orthophosphate <=> Guanine + alpha-D-Ribose 1-phosphate (R02147, EC 2.4.2.1). Catalysed by purine-nucleoside phosphorylase: A5CBH24_26420.
3. Guanine => Xanthine. Guanine + H2O <=> Xanthine + Ammonia (R01676, EC 3.5.4.3). Catalysed by guanine deaminase: A5CBH24_03040.
4. Xanthine => Urate. Reaction R02103 or R02107. No gene is listed for this step.

## Further reactions
* IMP => Inosine. IMP + H2O <=> Inosine + Orthophosphate (R01126, EC 3.1.3.5). Catalysed by 5'/3'-nucleotidase: surE; 5'-nucleotidase / UDP-sugar diphosphatase: A5CBH24_15500.
* AMP => Adenosine. AMP + H2O <=> Adenosine + Orthophosphate (R00183, EC 3.1.3.5). Catalysed by 5'/3'-nucleotidase: surE; 5'-nucleotidase / UDP-sugar diphosphatase: A5CBH24_15500.
* Inosine <=> Hypoxanthine. Inosine + Orthophosphate <=> Hypoxanthine + alpha-D-Ribose 1-phosphate (R01863, EC 2.4.2.1). Catalysed by purine-nucleoside phosphorylase: A5CBH24_26420.
* D-Ribose 5-phosphate => 5-Phospho-alpha-D-ribose 1-diphosphate. ATP + D-Ribose 5-phosphate <=> AMP + 5-Phospho-alpha-D-ribose 1-diphosphate (R01049, EC 2.7.6.1). Catalysed by ribose-phosphate pyrophosphokinase: prsA (A5CBH24_01840).
* Hypoxanthine => IMP. IMP + Diphosphate <=> Hypoxanthine + 5-Phospho-alpha-D-ribose 1-diphosphate (R01132, EC 2.4.2.8). Catalysed by hypoxanthine phosphoribosyltransferase: A5CBH24_02280.
* Adenine <=> Deoxyadenosine. Deoxyadenosine + Orthophosphate <=> Adenine + 2-Deoxy-D-ribose 1-phosphate (R02557, EC 2.4.2.1). Catalysed by purine-nucleoside phosphorylase: A5CBH24_26420.
* Deoxyadenosine => dAMP. ATP + Deoxyadenosine <=> ADP + dAMP (R02089, EC 2.7.1.76). Catalysed by deoxyadenosine/deoxycytidine kinase: A5CBH24_02430.
* dAMP <=> dADP. ATP + dAMP <=> ADP + dADP (R01547, EC 2.7.4.3). Catalysed by adenylate kinase: adk.
* dAMP <=> Deoxyadenosine. dAMP + H2O <=> Deoxyadenosine + Orthophosphate (R02088, EC 3.1.3.5). Catalysed by 5'/3'-nucleotidase: surE; 5'-nucleotidase / UDP-sugar diphosphatase: A5CBH24_15500.
* Deoxyinosine <=> Hypoxanthine. Deoxyinosine + Orthophosphate <=> Hypoxanthine + 2-Deoxy-D-ribose 1-phosphate (R02748, EC 2.4.2.1). Catalysed by purine-nucleoside phosphorylase: A5CBH24_26420.
* Adenosine <=> Adenine. Adenosine + Orthophosphate <=> Adenine + alpha-D-Ribose 1-phosphate (R01561, EC 2.4.2.1). Catalysed by purine-nucleoside phosphorylase: A5CBH24_26420.
* Xanthine => Xanthosine 5'-phosphate. Xanthosine 5'-phosphate + Diphosphate <=> Xanthine + 5-Phospho-alpha-D-ribose 1-diphosphate (R02142, EC 2.4.2.8). Catalysed by hypoxanthine phosphoribosyltransferase: A5CBH24_02280.
* Xanthosine 5'-phosphate => Xanthosine. Xanthosine 5'-phosphate + H2O <=> Xanthosine + Orthophosphate (R02719, EC 3.1.3.5). Catalysed by 5'/3'-nucleotidase: surE; 5'-nucleotidase / UDP-sugar diphosphatase: A5CBH24_15500.
* Xanthosine <=> Xanthine. Xanthosine + Orthophosphate <=> Xanthine + alpha-D-Ribose 1-phosphate (R02297, EC 2.4.2.1). Catalysed by purine-nucleoside phosphorylase: A5CBH24_26420.
* ADP => dADP. dADP + Thioredoxin disulfide + H2O <=> Thioredoxin + ADP (R02017, EC 1.17.4.1). Catalysed by ribonucleoside-diphosphate reductase alpha chain: A5CBH24_14290.
* ATP => dATP. ATP + Formate <=> dATP + CO2 + H2O (R11634, EC 1.1.98.6). Catalysed by ribonucleoside-triphosphate reductase (formate): A5CBH24_11340.
* Guanine => GMP. GMP + Diphosphate <=> Guanine + 5-Phospho-alpha-D-ribose 1-diphosphate (R01229, EC 2.4.2.8). Catalysed by hypoxanthine phosphoribosyltransferase: A5CBH24_02280.
* GDP => dGDP. dGDP + Thioredoxin disulfide + H2O <=> GDP + Thioredoxin (R02019, EC 1.17.4.1). Catalysed by ribonucleoside-diphosphate reductase alpha chain: A5CBH24_14290.
* dGTP => dGMP. dGTP + H2O <=> dGMP + Diphosphate (R01855, EC 3.6.1.-). Catalysed by XTP/dITP diphosphohydrolase: A5CBH24_11230.
* dGMP <=> Deoxyguanosine. dGMP + H2O <=> Deoxyguanosine + Orthophosphate (R01968, EC 3.1.3.5). Catalysed by 5'/3'-nucleotidase: surE; 5'-nucleotidase / UDP-sugar diphosphatase: A5CBH24_15500.
* dGMP <=> dGDP. ATP + dGMP <=> ADP + dGDP (R02090, EC 2.7.4.8). Catalysed by guanylate kinase: gmk.
* N6-Succino-2-amino-2'-deoxyadenylate => dZMP. N6-Succino-2-amino-2'-deoxyadenylate <=> dZMP + Fumarate (R12851, EC 4.3.2.2). Catalysed by adenylosuccinate lyase: A5CBH24_04780.
* dZMP => dZDP. dZMP + ATP <=> dZDP + ADP (R12852, EC 2.7.4.8). Catalysed by guanylate kinase: gmk.
* Deoxyguanosine <=> Guanine. Deoxyguanosine + Orthophosphate <=> Guanine + 2-Deoxy-D-ribose 1-phosphate (R01969, EC 2.4.2.1). Catalysed by purine-nucleoside phosphorylase: A5CBH24_26420.
* dGTP => Deoxyguanosine. dGTP + H2O <=> Deoxyguanosine + Triphosphate (R01856, EC 3.1.5.1). Catalysed by dGTPase: A5CBH24_21070.
* GTP => Guanosine 3'-diphosphate 5'-triphosphate. ATP + GTP <=> AMP + Guanosine 3'-diphosphate 5'-triphosphate (R00429, EC 2.7.6.5). Catalysed by GTP diphosphokinase / guanosine-3',5'-bis(diphosphate) 3'-diphosphatase: A5CBH24_11390, A5CBH24_24840.
* Guanosine 3',5'-bis(diphosphate) <=> GDP. Guanosine 3',5'-bis(diphosphate) + H2O <=> GDP + Diphosphate (R00336, EC 3.1.7.2). Catalysed by GTP diphosphokinase / guanosine-3',5'-bis(diphosphate) 3'-diphosphatase: A5CBH24_11390, A5CBH24_24840.
* GTP => dGTP. GTP + Formate <=> dGTP + CO2 + H2O (R11633, EC 1.1.98.6). Catalysed by ribonucleoside-triphosphate reductase (formate): A5CBH24_11340.
* ITP => IMP. ITP + H2O <=> IMP + Diphosphate (R00720, EC 3.6.1.66). Catalysed by XTP/dITP diphosphohydrolase: A5CBH24_11230.
* alpha-D-Ribose 1-phosphate <=> D-Ribose 5-phosphate (R01057, EC 5.4.2.2). Catalysed by phosphoglucomutase: A5CBH24_24780.
* XTP => Xanthosine 5'-phosphate. XTP + H2O <=> Xanthosine 5'-phosphate + Diphosphate (R02720, EC 3.6.1.66). Catalysed by XTP/dITP diphosphohydrolase: A5CBH24_11230.
* dITP => 2'-Deoxyinosine 5'-phosphate. dITP + H2O <=> 2'-Deoxyinosine 5'-phosphate + Diphosphate (R03531, EC 3.6.1.66). Catalysed by XTP/dITP diphosphohydrolase: A5CBH24_11230.
* 3'-AMP => Adenosine. 3'-AMP + H2O <=> Adenosine + Orthophosphate (R01562, EC 3.1.3.6). Catalysed by 5'/3'-nucleotidase: surE.
* Guanosine 3'-phosphate => Guanosine. Guanosine 3'-phosphate + H2O <=> Guanosine + Orthophosphate (R02148, EC 3.1.3.6). Catalysed by 5'/3'-nucleotidase: surE.

## Modules complete in this genome
* De novo purine biosynthesis, PRPP + glutamine => IMP (M00048)
* PRPP biosynthesis, ribose-5P => PRPP (M00005)
